One subsystem of EMBL GEMs Amorphus coralli DSM 19760, a genome-scale metabolic model of Amorphus coralli DSM 19760: 51 reactions and 36 genes.
The model file names no subsystems; reactions are grouped by the subsystem or pathway that their identifiers have in BiGG, VMH, KEGG or MetaCyc, so a group may be only a fragment of its pathway.

- Butanoyl-CoA + FAD <=> Crotonoyl-CoA + FADH2 in the cytosol. Acyl-CoA dehydrogenase (butanoyl-CoA) (EC 1.3.99.3), encoded by WP_018698433.1 or WP_018698975.1 or WP_018699316.1 or WP_018699317.1 or WP_018699341.1 or WP_018699416.1 or WP_018700099.1 or WP_018700650.1.
- (S)-3-Hydroxybutanoyl-CoA <=> Crotonoyl-CoA + H2O in the cytosol. 3-hydroxyacyl-CoA dehydratase (3-hydroxybutanoyl-CoA) (EC 4.2.1.55), encoded by WP_018697736.1 or WP_018698865.1 or WP_018699312.1 or WP_018699357.1 or WP_018699415.1 or WP_018699686.1 or WP_018700230.1 or WP_018700693.1 or WP_051089778.1.
- FAD + Hexanoyl-CoA (n-C6:0CoA) <=> FADH2 + Trans-Hex-2-enoyl-CoA in the cytosol. Acyl-CoA dehydrogenase (hexanoyl-CoA) (EC 1.3.99.3), encoded by WP_018698433.1 or WP_018698975.1 or WP_018699316.1 or WP_018699317.1 or WP_018699341.1 or WP_018699416.1 or WP_018700099.1 or WP_018700650.1.
- (S)-3-Hydroxyhexanoyl-CoA <=> H2O + Trans-Hex-2-enoyl-CoA in the cytosol. 3-hydroxyacyl-CoA dehydratase (3-hydroxyhexanoyl-CoA) (EC 4.2.1.74), encoded by WP_018697736.1 or WP_018698865.1 or WP_018699312.1 or WP_018699357.1 or WP_018699415.1 or WP_018699686.1 or WP_018700230.1 or WP_018700693.1 or WP_051089778.1.
- FAD + Octanoyl-CoA (n-C8:0CoA) <=> FADH2 + Trans-Oct-2-enoyl-CoA in the cytosol. Acyl-CoA dehydrogenase (octanoyl-CoA) (EC 1.3.99.3), encoded by WP_018698975.1 or WP_018699316.1 or WP_018699317.1 or WP_018699341.1 or WP_018699416.1 or WP_018700099.1 or WP_018700650.1.
- (S)-3-Hydroxyoctanoyl-CoA <=> H2O + Trans-Oct-2-enoyl-CoA in the cytosol. 3-hydroxyacyl-CoA dehydratase (3-hydroxyoctanoyl-CoA) (EC 4.2.1.74), encoded by WP_018697736.1 or WP_018698865.1 or WP_018699312.1 or WP_018699357.1 or WP_018699415.1 or WP_018699686.1 or WP_018700230.1 or WP_018700693.1 or WP_051089778.1.
- Dodecanoyl-CoA (n-C12:0CoA) + FAD => Trans-Dodec-2-enoyl-CoA + FADH2 in the cytosol. Acyl-CoA dehydrogenase (dodecanoyl-CoA) (EC 1.3.99.3), encoded by WP_018698975.1 or WP_018699316.1 or WP_018699317.1 or WP_018699341.1 or WP_018699416.1 or WP_018700099.1 or WP_018700650.1.
- (S)-3-Hydroxydodecanoyl-CoA <=> Trans-Dodec-2-enoyl-CoA + H2O in the cytosol. 3-hydroxyacyl-CoA dehydratase (3-hydroxydodecanoyl-CoA) (EC 4.2.1.74), encoded by WP_018697736.1 or WP_018698865.1 or WP_018699357.1 or WP_018699415.1 or WP_018699686.1 or WP_018700230.1 or WP_018700693.1 or WP_051089778.1.
- FAD + Tetradecanoyl-CoA (n-C14:0CoA) <=> FADH2 + Trans-Tetradec-2-enoyl-CoA in the cytosol. Acyl-CoA dehydrogenase (tetradecanoyl-CoA) (EC 1.3.99.3), encoded by WP_018698975.1 or WP_018699316.1 or WP_018699317.1 or WP_018699341.1 or WP_018699416.1 or WP_018700099.1 or WP_018700650.1.
- Tetradecenoyl-CoA (n-C14:1CoA) <=> Trans-Tetradec-2-enoyl-CoA in the cytosol. 3-cis-2-trans-enoyl-CoA isomerase (EC 5.3.3.8), encoded by WP_018697736.1 or WP_018698865.1 or WP_018699415.1 or WP_018699686.1 or WP_018700230.1 or WP_051089778.1.
- (S)-3-Hydroxytetradecanoyl-CoA <=> H2O + Trans-Tetradec-2-enoyl-CoA in the cytosol. 3-hydroxyacyl-CoA dehydratase (3-hydroxytetradecanoyl-CoA) (EC 4.2.1.74), encoded by WP_018697736.1 or WP_018698865.1 or WP_018699312.1 or WP_018699357.1 or WP_018699415.1 or WP_018699686.1 or WP_018700230.1 or WP_018700693.1 or WP_051089778.1.
- FAD + Stearoyl-CoA (n-C18:0CoA) <=> FADH2 + Trans-Octadec-2-enoyl-CoA in the cytosol. Acyl-CoA dehydrogenase (octadecanoyl-CoA), encoded by WP_018698975.1 or WP_018699316.1 or WP_018699317.1 or WP_018699341.1 or WP_018699416.1 or WP_018700099.1 or WP_018700650.1.
- Octadecenoyl-CoA (n-C18:1CoA) <=> Trans-Octadec-2-enoyl-CoA in the cytosol. 3-cis-2-trans-enoyl-CoA isomerase (EC 5.3.3.8), encoded by WP_018697736.1 or WP_018698865.1 or WP_018699415.1 or WP_018699686.1 or WP_018700230.1 or WP_051089778.1.
- (S)-3-Hydroxyoctadecanoyl-CoA <=> H2O + Trans-Octadec-2-enoyl-CoA in the cytosol. 3-hydroxyacyl-CoA dehydratase (3-hydroxyoctadecanoyl-CoA) (EC 4.2.1.134), encoded by WP_018697736.1 or WP_018698865.1 or WP_018699415.1 or WP_018699686.1 or WP_018700230.1 or WP_018700693.1 or WP_051089778.1.
- Hexadecenoyl-CoA (n-C16:1CoA) <=> Trans-Hexadec-2-enoyl-CoA in the cytosol. 3-cis-2-trans-enoyl-CoA isomerase (EC 5.3.3.8), encoded by WP_018697736.1 or WP_018698865.1 or WP_018699415.1 or WP_018699686.1 or WP_018700230.1 or WP_051089778.1.
- FAD + Palmitoyl-CoA (n-C16:0CoA) <=> FADH2 + Trans-Hexadec-2-enoyl-CoA in the cytosol. Acyl-CoA dehydrogenase (hexadecanoyl-CoA) (EC 1.3.99.3), encoded by WP_018698975.1 or WP_018699316.1 or WP_018699317.1 or WP_018699341.1 or WP_018699416.1 or WP_018700099.1 or WP_018700650.1.
- (S)-3-Hydroxyhexadecanoyl-CoA <=> H2O + Trans-Hexadec-2-enoyl-CoA in the cytosol. 3-hydroxyacyl-CoA dehydratase (3-hydroxyhexadecanoyl-CoA) (EC 4.2.1.74), encoded by WP_018697736.1 or WP_018698865.1 or WP_018699312.1 or WP_018699357.1 or WP_018699415.1 or WP_018699686.1 or WP_018700230.1 or WP_018700693.1 or WP_051089778.1.
- 2 Acetyl-CoA <=> Acetoacetyl-CoA + CoA in the cytosol. Acetyl-CoA C-acetyltransferase (EC 2.3.1.9), encoded by WP_018699339.1 or WP_018699451.1 or WP_018700123.1 or WP_018700687.1 or WP_018700771.1.
- Acetoacetyl-CoA + H+ + NADH <=> (S)-3-Hydroxybutanoyl-CoA + NAD+ in the cytosol. 3-hydroxyacyl-CoA dehydrogenase (acetoacetyl-CoA) (EC 1.1.1.35), encoded by WP_018700693.1 or WP_018700996.1 or WP_018701121.1.
- (S)-3-Hydroxybutanoyl-CoA + NAD+ => Acetoacetyl-CoA + H+ + NADH in the cytosol. 3-hydroxyacyl-CoA dehydrogenase (acetoacetyl-CoA) (EC 1.1.1.35), encoded by WP_018698961.1 or WP_018700693.1.
- Acetoacetyl-CoA + CoA => 2 Acetyl-CoA in the cytosol. 3-ketoacyl-CoA thiolase (EC 2.3.1.9), encoded by WP_018700687.1.
- Acetyl-CoA + Butanoyl-CoA <=> 3-Oxohexanoyl-CoA + CoA in the cytosol. Acetyl-CoA C-acyltransferase (butanoyl-CoA) (r) (EC 2.3.1.9), encoded by WP_018699339.1 or WP_018700123.1 or WP_018700687.1.
- 3-Oxohexanoyl-CoA + H+ + NADH <=> (S)-3-Hydroxyhexanoyl-CoA + NAD+ in the cytosol. 3-hydroxyacyl-CoA dehydrogenase (3-oxohexanoyl-CoA) (EC 1.1.1.35), encoded by WP_018699340.1 or WP_018700693.1 or WP_018700996.1 or WP_018701121.1.
- (S)-3-Hydroxyhexanoyl-CoA + NAD+ => 3-Oxohexanoyl-CoA + H+ + NADH in the cytosol. 3-hydroxyacyl-CoA dehydrogenase (3-oxohexanoyl-CoA) (EC 1.1.1.35), encoded by WP_018698961.1 or WP_018700693.1.
- Acetyl-CoA + Hexanoyl-CoA (n-C6:0CoA) <=> 3-Oxooctanoyl-CoA + CoA in the cytosol. Acetyl-CoA C-acyltransferase (hexanoyl-CoA) (r) (EC 2.3.1.9), encoded by WP_018699339.1 or WP_018700687.1.
- 3-Oxooctanoyl-CoA + H+ + NADH <=> (S)-3-Hydroxyoctanoyl-CoA + NAD+ in the cytosol. 3-hydroxyacyl-CoA dehydrogenase (3-oxooctanoyl-CoA) (EC 1.1.1.35), encoded by WP_018699340.1 or WP_018700693.1 or WP_018700996.1 or WP_018701121.1.
- (S)-3-Hydroxyoctanoyl-CoA + NAD+ => 3-Oxooctanoyl-CoA + H+ + NADH in the cytosol. 3-hydroxyacyl-CoA dehydrogenase (3-oxooctanoyl-CoA) (EC 1.1.1.35), encoded by WP_018698961.1 or WP_018700693.1.
- Acetyl-CoA + Octanoyl-CoA (n-C8:0CoA) <=> 3-Oxodecanoyl-CoA + CoA in the cytosol. Acetyl-CoA C-acyltransferase (octanoyl-CoA) (r) (EC 2.3.1.9), encoded by WP_018699339.1 or WP_018700687.1.
- 3-Oxodecanoyl-CoA + H+ + NADH <=> (S)-3-Hydroxydecanoyl-CoA + NAD+ in the cytosol. 3-hydroxyacyl-CoA dehydrogenase (3-oxodecanoyl-CoA) (EC 1.1.1.35), encoded by WP_018699340.1 or WP_018700693.1 or WP_018700996.1 or WP_018701121.1.
- (S)-3-Hydroxydecanoyl-CoA <=> Trans-Dec-2-enoyl-CoA + H2O in the cytosol. 3-hydroxyacyl-CoA dehydratase (3-hydroxydecanoyl-CoA) (EC 4.2.1.74), encoded by WP_018697736.1 or WP_018698865.1 or WP_018699312.1 or WP_018699357.1 or WP_018699415.1 or WP_018699686.1 or WP_018700230.1 or WP_018700693.1 or WP_051089778.1.
- Decanoyl-CoA (n-C10:0CoA) + FAD <=> Trans-Dec-2-enoyl-CoA + FADH2 in the cytosol. Acyl-CoA dehydrogenase (decanoyl-CoA) (EC 1.3.99.3), encoded by WP_018698975.1 or WP_018699316.1 or WP_018699317.1 or WP_018699341.1 or WP_018699416.1 or WP_018700099.1 or WP_018700650.1.
- (S)-3-Hydroxydecanoyl-CoA + NAD+ => 3-Oxodecanoyl-CoA + H+ + NADH in the cytosol. 3-hydroxyacyl-CoA dehydrogenase (3-oxodecanoyl-CoA) (EC 1.1.1.35), encoded by WP_018698961.1 or WP_018700693.1.
- Acetyl-CoA + Dodecanoyl-CoA (n-C12:0CoA) <=> 3-Oxotetradecanoyl-CoA + CoA in the cytosol. Acetyl-CoA C-acyltransferase (dodecanoyl-CoA) (r) (EC 2.3.1.9), encoded by WP_018699339.1 or WP_018700687.1.
- 3-Oxotetradecanoyl-CoA + H+ + NADH <=> (S)-3-Hydroxytetradecanoyl-CoA + NAD+ in the cytosol. 3-hydroxyacyl-CoA dehydrogenase (3-oxotetradecanoyl-CoA) (EC 1.1.1.35), encoded by WP_018699340.1 or WP_018700693.1 or WP_018700996.1 or WP_018701121.1.
- (S)-3-Hydroxytetradecanoyl-CoA + NAD+ => 3-Oxotetradecanoyl-CoA + H+ + NADH in the cytosol. 3-hydroxyacyl-CoA dehydrogenase (3-oxotetradecanoyl-CoA) (EC 1.1.1.35), encoded by WP_018698961.1 or WP_018700693.1.
- Acetyl-CoA + Tetradecanoyl-CoA (n-C14:0CoA) <=> 3-Oxohexadecanoyl-CoA + CoA in the cytosol. Acetyl-CoA C-acyltransferase (tetradecanoyl-CoA) (r) (EC 2.3.1.9), encoded by WP_018699339.1 or WP_018700687.1.
- 3-Oxohexadecanoyl-CoA + H+ + NADH <=> (S)-3-Hydroxyhexadecanoyl-CoA + NAD+ in the cytosol. 3-hydroxyacyl-CoA dehydrogenase (3-oxohexadecanoyl-CoA) (EC 1.1.1.35), encoded by WP_018699340.1 or WP_018700693.1 or WP_018700996.1 or WP_018701121.1.
- (S)-3-Hydroxyhexadecanoyl-CoA + NAD+ => 3-Oxohexadecanoyl-CoA + H+ + NADH in the cytosol. 3-hydroxyacyl-CoA dehydrogenase (3-oxohexadecanoyl-CoA) (EC 1.1.1.35), encoded by WP_018698961.1 or WP_018700693.1.
- 3-Oxooctadecanoyl-CoA + CoA <=> Acetyl-CoA + Palmitoyl-CoA (n-C16:0CoA) in the cytosol. Acetyl-CoA acyltransferase (hexadecanoyl-CoA), (r), encoded by WP_018700687.1.
- Acetyl-CoA + ATP + Bicarbonate => ADP + H+ + Malonyl-CoA + Phosphate in the cytosol. Acetyl-CoA carboxylase (EC 6.4.1.2), encoded by WP_018699196.1 and WP_018699370.1 and WP_018699867.1 and WP_018699868.1.
- Acyl carrier protein + Malonyl-CoA <=> CoA + Malonyl-[acyl-carrier protein] in the cytosol. Malonyl-CoA-ACP transacylase (EC 2.3.1.86), encoded by WP_018697871.1 or (WP_018697871.1 and WP_018697873.1).
- Acetyl-ACP + H+ + Malonyl-[acyl-carrier protein] => Acyl carrier protein + Acetoacetyl-ACP + CO2 in the cytosol. Beta-ketoacyl-ACP synthase (EC 2.3.1.86), encoded by WP_018697727.1 or WP_026318746.1 or WP_026318961.1.
- Acyl carrier protein + Acetyl-CoA <=> Acetyl-ACP + CoA in the cytosol. Acetyl-CoA ACP transacylase (EC 2.3.1.86), encoded by WP_018697727.1 or WP_026318746.1 or WP_026318961.1 or (WP_018697727.1 and WP_018697873.1).
- Acetyl-CoA + H+ + Malonyl-[acyl-carrier protein] => Acetoacetyl-ACP + CO2 + CoA in the cytosol. Beta-ketoacyl-ACP synthase (2) (EC 2.3.1.180), encoded by WP_018697727.1 or WP_026318746.1.
- Dodecanoyl-ACP (n-C12:0ACP) + 2 H+ + Malonyl-[acyl-carrier protein] + NADPH => (R)-3-Hydroxytetradecanoyl-[acyl-carrier protein] + Acyl carrier protein + CO2 + NADP+ in the cytosol. 3-hydroxy-myristoyl-ACP synthesis, encoded by (WP_018697872.1 and WP_026318746.1) or (WP_018697872.1 and WP_026318961.1).
- H+ + Malonyl-[acyl-carrier protein] => Acetyl-ACP + CO2 in the cytosol. Malonyl-ACP decarboxylase (EC 4.1.1.87), encoded by WP_018697727.1 or WP_026318746.1 or WP_026318961.1.
- 3-Oxododecanoyl-CoA + CoA => Acetyl-CoA + Decanoyl-CoA (n-C10:0CoA) in the cytosol. Acetyl-CoA C-acyltransferase (decanoyl-CoA) (r) (EC 2.3.1.9), encoded by WP_018699339.1 or WP_018700687.1.
- 3-Oxododecanoyl-CoA + H+ + NADH <=> (S)-3-Hydroxydodecanoyl-CoA + NAD+ in the cytosol. 3-hydroxyacyl-CoA dehydrogenase (3-oxododecanoyl-CoA) (EC 1.1.1.35), encoded by WP_018699340.1 or WP_018700693.1 or WP_018700996.1 or WP_018701121.1.
- (S)-3-Hydroxydodecanoyl-CoA + NAD+ => 3-Oxododecanoyl-CoA + H+ + NADH in the cytosol. 3-hydroxyacyl-CoA dehydrogenase (3-oxododecanoyl-CoA) (EC 1.1.1.35), encoded by WP_018698961.1 or WP_018700693.1.
- 3-Oxooctadecanoyl-CoA + H+ + NADH <=> (S)-3-Hydroxyoctadecanoyl-CoA + NAD+ in the cytosol. 3-hydroxyacyl-CoA dehydrogenase (3-oxooctadecanoyl-CoA), peroxisomal (EC 1.1.1.35), encoded by WP_018700693.1 or WP_018700996.1 or WP_018701121.1.
- (S)-3-Hydroxyoctadecanoyl-CoA + NAD+ => 3-Oxooctadecanoyl-CoA + H+ + NADH in the cytosol. 3-hydroxyacyl-CoA dehydrogenase (3-oxooctadecanoyl-CoA) (EC 1.1.1.35), encoded by WP_018700693.1.

Genes: WP_018699339.1, WP_018699451.1, WP_018700123.1, WP_018700687.1, WP_018700771.1, WP_018699196.1, WP_018699370.1, WP_018699867.1, WP_018699868.1, WP_018698433.1, WP_018698975.1, WP_018699316.1, WP_018699317.1, WP_018699341.1, WP_018699416.1, WP_018700099.1, WP_018700650.1, WP_018697727.1, WP_026318746.1, WP_026318961.1, WP_018697873.1, WP_018697736.1, WP_018698865.1, WP_018699415.1, WP_018699686.1, WP_018700230.1, WP_051089778.1, WP_018699312.1, WP_018699357.1, WP_018700693.1, WP_018700996.1, WP_018701121.1, WP_018698961.1, WP_018699340.1, WP_018697872.1, WP_018697871.1

Subsystem: Membrane Lipid Metabolism